Organism: Rattus norvegicus (translated from human by orthology)
Evidence: text mining, prediction, high-throughput screens or automatic expansion of pathway diagrams; not curated as such by hand

Text-mined or predicted regulation:
- Transcription factors without a cited paper, each regulates transcription of [this gene product]: A0A8I5ZMQ8, Egr1, Esr1, Ets1, Fos, Foxa1, Gata2, Hnf4a, Mitf, Tal1, Tfap2c, Tp53, Zfp263 [PAZAR, DoRothEA confidence D]; E2f4 [ARACNe-GTEx, PAZAR, DoRothEA confidence D]; Irf9, Srebf2 [ReMap, DoRothEA confidence D]

Target: Frmd8
Identifier: Q5U2R3
Protein name: FERM domain-containing protein 8